Protein homeostasis > autophagy > nucleation complexes
Lonicera japonica, MapMan bin assignment (PLAZA 5.0)

Identifier: 19.3.2
Parent bin: Protein homeostasis > autophagy
Child terms with annotated genes: Protein homeostasis > autophagy > nucleation complexes > phosphatidylinositol 3-kinase component VPS34/PI3K (1); Protein homeostasis > autophagy > nucleation complexes > regulatory component VPS30/ATG6 (1); Protein homeostasis > autophagy > nucleation complexes > auxiliary ATG6-stability component TRAF1 (3); Protein homeostasis > autophagy > nucleation complexes > regulatory kinase component VPS15 (1); Protein homeostasis > autophagy > nucleation complexes > complex-I component ATG14 (1); Protein homeostasis > autophagy > nucleation complexes > complex-II component VPS38/UVRAG (2)

Protein homeostasis > autophagy > nucleation complexes > phosphatidylinositol 3-kinase component VPS34/PI3K (1):
- Lj6A807T88

Protein homeostasis > autophagy > nucleation complexes > regulatory component VPS30/ATG6 (1):
- Lj7C501G3

Protein homeostasis > autophagy > nucleation complexes > auxiliary ATG6-stability component TRAF1 (3):
Lj3A803G22, Lj6C657T15, Lj3A795G23

Protein homeostasis > autophagy > nucleation complexes > regulatory kinase component VPS15 (1):
Lj7C667T4

Protein homeostasis > autophagy > nucleation complexes > complex-I component ATG14 (1):
Lj6A263G20

Protein homeostasis > autophagy > nucleation complexes > complex-II component VPS38/UVRAG (2):
Lj3A407G37, Lj3C404T0
